Pathway: Valine, leucine and isoleucine degradation - Kitasatospora setae
KEGG pathway ksk00280
Organism: Kitasatospora setae (Prokaryotes > Bacteria > Actinomycetota > Kitasatospora)
Derived from the reference map by orthology, which does not show that the pathway is active here.
Class: Metabolism > Amino acid metabolism

Leucine degradation, leucine => acetoacetate + acetyl-CoA (module M00036, partly present)
1. L-Leucine <=> 4-Methyl-2-oxopentanoate. L-Leucine + 2-Oxoglutarate <=> 4-Methyl-2-oxopentanoate + L-Glutamate (R01090, EC 2.6.1.42). Catalysed by branched-chain amino acid aminotransferase: KSE_14640, ilvE2 (KSE_28220), ilvE1 (KSE_51250).
2. 4-Methyl-2-oxopentanoate + Enzyme N6-(lipoyl)lysine => [Dihydrolipoyllysine-residue (2-methylpropanoyl)transferase] S-(3-methylbutanoyl)dihydrolipoyllysine. 4-Methyl-2-oxopentanoate + Thiamin diphosphate <=> 3-Methyl-1-hydroxybutyl-ThPP + CO2 (R07601, EC 1.2.4.4). Catalysed by 2-oxoisovalerate dehydrogenase E1 component subunit alpha: bkdF (KSE_38670), bkdA (KSE_39710); 2-oxoisovalerate dehydrogenase E1 component subunit beta: bkdG (KSE_38660), bkdB (KSE_39720). Then: 3-Methyl-1-hydroxybutyl-ThPP + Enzyme N6-(lipoyl)lysine <=> [Dihydrolipoyllysine-residue (2-methylpropanoyl)transferase] S-(3-methylbutanoyl)dihydrolipoyllysine + Thiamin diphosphate (R07602, EC 1.2.4.4). Catalysed by 2-oxoisovalerate dehydrogenase E1 component subunit alpha: bkdF, bkdA; 2-oxoisovalerate dehydrogenase E1 component subunit beta: bkdG, bkdB.
3. [Dihydrolipoyllysine-residue (2-methylpropanoyl)transferase] S-(3-methylbutanoyl)dihydrolipoyllysine => 3-Methylbutanoyl-CoA + Enzyme N6-(dihydrolipoyl)lysine. 3-Methylbutanoyl-CoA + Enzyme N6-(dihydrolipoyl)lysine <=> CoA + [Dihydrolipoyllysine-residue (2-methylpropanoyl)transferase] S-(3-methylbutanoyl)dihydrolipoyllysine (R04097, EC 2.3.1.168). Catalysed by 2-oxoisovalerate dehydrogenase E2 component (dihydrolipoyl transacylase): bkdH (KSE_38650), bkdC (KSE_39730).
4. Enzyme N6-(dihydrolipoyl)lysine => Enzyme N6-(lipoyl)lysine. Enzyme N6-(dihydrolipoyl)lysine + NAD+ <=> Enzyme N6-(lipoyl)lysine + NADH + H+ (R07618, EC 1.8.1.4). Catalysed by dihydrolipoyl dehydrogenase: lpd1 (KSE_22160), lpd2 (KSE_61140).
5. From the product of step 3: 3-Methylbutanoyl-CoA => 3-Methylcrotonyl-CoA. 3-Methylbutanoyl-CoA + FAD <=> 3-Methylcrotonyl-CoA + FADH2 (R04095, EC 1.3.8.7). Catalysed by acyl-CoA dehydrogenase: KSE_16820, KSE_18180.
6. 3-Methylcrotonyl-CoA => 3-Methylglutaconyl-CoA. ATP + 3-Methylcrotonyl-CoA + HCO3- <=> ADP + Orthophosphate + 3-Methylglutaconyl-CoA (R04138, EC 6.4.1.4). Catalysed by 3-methylcrotonyl-CoA carboxylase alpha subunit: accA (KSE_26830); 3-methylcrotonyl-CoA carboxylase beta subunit: accB (KSE_26820).
7. 3-Methylglutaconyl-CoA <=> (S)-3-Hydroxy-3-methylglutaryl-CoA. Reaction R02085. No gene is listed for this step.
8. (S)-3-Hydroxy-3-methylglutaryl-CoA => Acetoacetate. (S)-3-Hydroxy-3-methylglutaryl-CoA <=> Acetyl-CoA + Acetoacetate (R01360, EC 4.1.3.4). Catalysed by hydroxymethylglutaryl-CoA lyase: hmgL (KSE_26840).

Propanoyl-CoA metabolism, propanoyl-CoA => succinyl-CoA (module M00741, partly present)
1. Propanoyl-CoA => (S)-Methylmalonyl-CoA. ATP + Propanoyl-CoA + HCO3- <=> ADP + Orthophosphate + (S)-Methylmalonyl-CoA (R01859, EC 6.4.1.3). Catalysed by propionyl-CoA carboxylase alpha subunit: KSE_72300; acetyl-CoA/propionyl-CoA/long-chain acyl-CoA carboxylase, biotin carboxylase, biotin carboxyl carrier protein: KSE_29850; propionyl-CoA/long-chain acyl-CoA carboxylase carboxyl transferase subunit: pccB (KSE_29780); acyl-CoA carboxylase epsilon subunit: KSE_29790.
2. (S)-Methylmalonyl-CoA <=> (R)-Methylmalonyl-CoA. (R)-Methylmalonyl-CoA <=> (S)-Methylmalonyl-CoA (R02765, EC 5.1.99.1). Catalysed by methylmalonyl-CoA/ethylmalonyl-CoA epimerase: KSE_50370.
3. (R)-Methylmalonyl-CoA <=> Succinyl-CoA (R00833, EC 5.4.99.2). Catalysed by methylmalonyl-CoA mutase, N-terminal domain: KSE_30350.

Further reactions
* 3-Methyl-2-oxobutanoic acid + Thiamin diphosphate => 2-Methyl-1-hydroxypropyl-ThPP. 3-Methyl-2-oxobutanoic acid + Thiamin diphosphate <=> 2-Methyl-1-hydroxypropyl-ThPP + CO2 (R07599, EC 1.2.4.4). Catalysed by 2-oxoisovalerate dehydrogenase E1 component subunit alpha: bkdF, bkdA; 2-oxoisovalerate dehydrogenase E1 component subunit beta: bkdG, bkdB.
* 2-Methyl-1-hydroxypropyl-ThPP + Enzyme N6-(lipoyl)lysine <=> [Dihydrolipoyllysine-residue (2-methylpropanoyl)transferase] S-(2-methylpropanoyl)dihydrolipoyllysine + Thiamin diphosphate (R07600, EC 1.2.4.4). Catalysed by 2-oxoisovalerate dehydrogenase E1 component subunit alpha: bkdF, bkdA; 2-oxoisovalerate dehydrogenase E1 component subunit beta: bkdG, bkdB.
* (S)-3-Methyl-2-oxopentanoic acid + Thiamin diphosphate => 2-Methyl-1-hydroxybutyl-ThPP. (S)-3-Methyl-2-oxopentanoic acid + Thiamin diphosphate <=> 2-Methyl-1-hydroxybutyl-ThPP + CO2 (R07603, EC 1.2.4.4). Catalysed by 2-oxoisovalerate dehydrogenase E1 component subunit alpha: bkdF, bkdA; 2-oxoisovalerate dehydrogenase E1 component subunit beta: bkdG, bkdB.
* Enzyme N6-(lipoyl)lysine + 2-Methyl-1-hydroxybutyl-ThPP => [Dihydrolipoyllysine-residue (2-methylpropanoyl)transferase] S-(2-methylbutanoyl)dihydrolipoyllysine + Thiamin diphosphate. 2-Methyl-1-hydroxybutyl-ThPP + Enzyme N6-(lipoyl)lysine <=> [Dihydrolipoyllysine-residue (2-methylpropanoyl)transferase] S-(2-methylbutanoyl)dihydrolipoyllysine + Thiamin diphosphate (R07604, EC 1.2.4.4). Catalysed by 2-oxoisovalerate dehydrogenase E1 component subunit alpha: bkdF, bkdA; 2-oxoisovalerate dehydrogenase E1 component subunit beta: bkdG, bkdB.
* [Dihydrolipoyllysine-residue (2-methylpropanoyl)transferase] S-(2-methylbutanoyl)dihydrolipoyllysine => (S)-2-Methylbutanoyl-CoA + Enzyme N6-(dihydrolipoyl)lysine. (S)-2-Methylbutanoyl-CoA + Enzyme N6-(dihydrolipoyl)lysine <=> CoA + [Dihydrolipoyllysine-residue (2-methylpropanoyl)transferase] S-(2-methylbutanoyl)dihydrolipoyllysine (R03174, EC 2.3.1.168). Catalysed by 2-oxoisovalerate dehydrogenase E2 component (dihydrolipoyl transacylase): bkdH, bkdC.
* (S)-2-Methylbutanoyl-CoA => 2-Methylbut-2-enoyl-CoA. (S)-2-Methylbutanoyl-CoA + Acceptor <=> 2-Methylbut-2-enoyl-CoA + Reduced acceptor (R03172, EC 1.3.8.5, 1.3.8.7). Catalysed by acyl-CoA dehydrogenase: KSE_16820, KSE_18180; short-chain 2-methylacyl-CoA dehydrogenase: fadE3 (KSE_26850).
* 2-Methylbut-2-enoyl-CoA => (2S,3S)-3-Hydroxy-2-methylbutanoyl-CoA. (2S,3S)-3-Hydroxy-2-methylbutanoyl-CoA <=> 2-Methylbut-2-enoyl-CoA + H2O (R04204, EC 4.2.1.17). Catalysed by enoyl-CoA hydratase: KSE_61760; 3-hydroxyacyl-CoA dehydrogenase / enoyl-CoA hydratase / 3-hydroxybutyryl-CoA epimerase: KSE_18890.
* (2S,3S)-3-Hydroxy-2-methylbutanoyl-CoA <=> 2-Methylacetoacetyl-CoA. (2S,3S)-3-Hydroxy-2-methylbutanoyl-CoA + NAD+ <=> 2-Methylacetoacetyl-CoA + NADH + H+ (R04203, EC 1.1.1.35). Catalysed by 3-hydroxyacyl-CoA dehydrogenase / enoyl-CoA hydratase / 3-hydroxybutyryl-CoA epimerase: KSE_18890.
* 2-Methylacetoacetyl-CoA => Propanoyl-CoA + Acetyl-CoA. Propanoyl-CoA + Acetyl-CoA <=> CoA + 2-Methylacetoacetyl-CoA (R00927, EC 2.3.1.16). Catalysed by acetyl-CoA acyltransferase: KSE_55070.
* Acetyl-CoA <=> Acetoacetyl-CoA. 2 Acetyl-CoA <=> CoA + Acetoacetyl-CoA (R00238, EC 2.3.1.16, 2.3.1.9). Catalysed by acetyl-CoA C-acetyltransferase: KSE_07740, KSE_18900, KSE_47240, KSE_50380; acetyl-CoA acyltransferase: KSE_55070.
* [Dihydrolipoyllysine-residue (2-methylpropanoyl)transferase] S-(2-methylpropanoyl)dihydrolipoyllysine => 2-Methylpropanoyl-CoA + Enzyme N6-(dihydrolipoyl)lysine. 2-Methylpropanoyl-CoA + Enzyme N6-(dihydrolipoyl)lysine <=> CoA + [Dihydrolipoyllysine-residue (2-methylpropanoyl)transferase] S-(2-methylpropanoyl)dihydrolipoyllysine (R02662, EC 2.3.1.168). Catalysed by 2-oxoisovalerate dehydrogenase E2 component (dihydrolipoyl transacylase): bkdH, bkdC.
* 2-Methylpropanoyl-CoA => 2-Methylprop-2-enoyl-CoA. 2-Methylpropanoyl-CoA + Acceptor <=> 2-Methylprop-2-enoyl-CoA + Reduced acceptor (R02661, EC 1.3.8.5, 1.3.8.7). Catalysed by acyl-CoA dehydrogenase: KSE_16820, KSE_18180; short-chain 2-methylacyl-CoA dehydrogenase: fadE3.
* 2-Methylprop-2-enoyl-CoA => (S)-3-Hydroxyisobutyryl-CoA. 2-Methylprop-2-enoyl-CoA + H2O <=> (S)-3-Hydroxyisobutyryl-CoA (R04224, EC 4.2.1.17). Catalysed by enoyl-CoA hydratase: KSE_61760; 3-hydroxyacyl-CoA dehydrogenase / enoyl-CoA hydratase / 3-hydroxybutyryl-CoA epimerase: KSE_18890.
* (S)-Methylmalonate semialdehyde => Methylmalonate. (S)-Methylmalonate semialdehyde + NAD+ + H2O <=> Methylmalonate + NADH + H+ (R03869, EC 1.2.1.3). Catalysed by aldehyde dehydrogenase (NAD+): KSE_20400, KSE_30090.
* 3-Methylcrotonyl-CoA <=> 3-Hydroxyisovaleryl-CoA. 3-Hydroxyisovaleryl-CoA <=> 3-Methylcrotonyl-CoA + H2O (R04137, EC 4.2.1.17). Catalysed by enoyl-CoA hydratase: KSE_61760; 3-hydroxyacyl-CoA dehydrogenase / enoyl-CoA hydratase / 3-hydroxybutyryl-CoA epimerase: KSE_18890.
* Acetoacetate => Acetoacetyl-CoA. ATP + Acetoacetate + CoA <=> AMP + Diphosphate + Acetoacetyl-CoA (R01357, EC 6.2.1.16). Catalysed by acetoacetyl-CoA synthetase: KSE_15420.
* L-Valine <=> 3-Methyl-2-oxobutanoic acid. L-Valine + 2-Oxoglutarate <=> 3-Methyl-2-oxobutanoic acid + L-Glutamate (R01214, EC 2.6.1.42). Catalysed by branched-chain amino acid aminotransferase: KSE_14640, ilvE2, ilvE1.
* L-Valine <=> 3-Methyl-2-oxobutanoic acid. L-Valine + H2O + NAD+ <=> 3-Methyl-2-oxobutanoic acid + Ammonia + NADH + H+ (R01434, EC 1.4.1.23). Catalysed by valine dehydrogenase (NAD+): vdh (KSE_41600).
* 2-Methyl-3-oxopropanoate => Propanoyl-CoA. 2-Methyl-3-oxopropanoate + CoA + NAD+ <=> Propanoyl-CoA + CO2 + NADH + H+ (R00922, EC 1.2.1.27). Catalysed by malonate-semialdehyde dehydrogenase (acetylating) / methylmalonate-semialdehyde dehydrogenase: mmsA (KSE_52750).
* L-Isoleucine <=> (S)-3-Methyl-2-oxopentanoic acid. L-Isoleucine + 2-Oxoglutarate <=> (S)-3-Methyl-2-oxopentanoic acid + L-Glutamate (R02199, EC 2.6.1.42). Catalysed by branched-chain amino acid aminotransferase: KSE_14640, ilvE2, ilvE1.
* L-3-Aminoisobutanoate <=> (S)-Methylmalonate semialdehyde. L-3-Aminoisobutanoate + 2-Oxoglutarate <=> (S)-Methylmalonate semialdehyde + L-Glutamate (R04188, EC 2.6.1.22). Catalysed by 4-aminobutyrate aminotransferase / (S)-3-amino-2-methylpropionate transaminase / 5-aminovalerate transaminase: gabT (KSE_52930).
